Gluconeogenesis in Cryobacterium cheniae

Class: Carbohydrate biosynthesis. Proteins placed by automatic annotation (unreviewed entries).

Member: phosphoenolpyruvate carboxykinase (GTP) (EC 4.1.1.32). Genes: pckG (E3T23_11420, A0A4R8XQG2)
  oxaloacetate + GTP = phosphoenolpyruvate + GDP + CO2 [RHEA:10388]
Member: fructose-bisphosphatase (EC 3.1.3.11). Genes: E3T23_02970 (A0A4R8XUC1), glpX (E3T23_02710, A0A4R8XUX3)
  beta-D-fructose 1,6-bisphosphate + H2O = beta-D-fructose 6-phosphate + phosphate [RHEA:11064]
Member: pyruvate, water dikinase (EC 2.7.9.2). Genes: ppsA (E3T23_11945, A0A4R8XLZ6), ppsA (E3T23_07865, A0A4R8XS98)
  pyruvate + ATP + H2O = phosphoenolpyruvate + AMP + phosphate + 2 H(+) [RHEA:11364]
Member: glucose-6-phosphate isomerase (EC 5.3.1.9). Genes: pgi (E3T23_05955, A0A4V3IIE6)
  alpha-D-glucose 6-phosphate = beta-D-fructose 6-phosphate [RHEA:11816]
Member: triose-phosphate isomerase (EC 5.3.1.1). Genes: tpiA (E3T23_12075, A0A4R8XJQ3)
  D-glyceraldehyde 3-phosphate = dihydroxyacetone phosphate [RHEA:18585]
Member: pyruvate carboxylase (EC 6.4.1.1). Genes: E3T23_10815 (A0A4V3IHZ1)
  hydrogencarbonate + pyruvate + ATP = oxaloacetate + ADP + phosphate + H(+) [RHEA:20844]
